Membrane Lipid Metabolism in Mycoplasma mycoides subsp mycoides SC str PG1
Subsystem of EMBL GEMs Mycoplasma mycoides subsp mycoides SC str PG1, a genome-scale metabolic model of Mycoplasma mycoides subsp mycoides SC str PG1. It holds 17 reactions and 1 gene.
The model file names no subsystems; reactions are grouped by the subsystem or pathway that their identifiers have in BiGG, VMH, KEGG or MetaCyc, so a group may be only a fragment of its pathway.

1. Acetyl-CoA acyltransferase (hexadecanoyl-CoA), (r) (ACACT8r)
   3-Oxooctadecanoyl-CoA + Coenzyme A ⇌ Acetyl-CoA + Palmitoyl-CoA (n-C16:0CoA)  (cytosol)

2. Acetyl-CoA C-acetyltransferase (ACACT1r), EC 2.3.1.9
   2 Acetyl-CoA ⇌ Acetoacetyl-CoA + Coenzyme A  (cytosol)

3. Acetyl-CoA C-acyltransferase (tetradecanoyl-CoA) (r) (ACACT7r), EC 2.3.1.9
   Acetyl-CoA + Tetradecanoyl-CoA (n-C14:0CoA) ⇌ 3-Oxohexadecanoyl-CoA + Coenzyme A  (cytosol)

4. 3-hydroxyacyl-CoA dehydrogenase (3-oxohexadecanoyl-CoA) (HACD7), EC 1.1.1.35
   3-Oxohexadecanoyl-CoA + H+ + Nicotinamide adenine dinucleotide - reduced ⇌ (S)-3-Hydroxyhexadecanoyl-CoA + Nicotinamide adenine dinucleotide  (cytosol)

5. 3-hydroxyacyl-CoA dehydratase (3-hydroxyhexadecanoyl-CoA) (ECOAH7), EC 4.2.1.74
   (S)-3-Hydroxyhexadecanoyl-CoA ⇌ H2O + Trans-Hexadec-2-enoyl-CoA  (cytosol)

6. Acyl-CoA dehydrogenase (hexadecanoyl-CoA) (ACOAD7f), EC 1.3.99.3
   Flavin adenine dinucleotide oxidized + Palmitoyl-CoA (n-C16:0CoA) ⇌ Flavin adenine dinucleotide reduced + Trans-Hexadec-2-enoyl-CoA  (cytosol)

7. 3-cis-2-trans-enoyl-CoA isomerase (CTECOAI7), EC 5.3.3.8
   Hexadecenoyl-CoA (n-C16:1CoA) ⇌ Trans-Hexadec-2-enoyl-CoA  (cytosol)

8. Acetyl-CoA carboxylase (ACCOAC), EC 6.4.1.2
   Acetyl-CoA + ATP + Bicarbonate → ADP + H+ + Malonyl-CoA + Phosphate  (cytosol)

9. Malonyl-CoA-ACP transacylase (MCOATA), EC 2.3.1.86
   Acyl carrier protein + Malonyl-CoA ⇌ Coenzyme A + Malonyl-[acyl-carrier protein]  (cytosol)

10. Fatty acid biosynthesis (n-C12:0) (C120SN)
   Acetoacetyl-ACP + 14 H+ + 4 Malonyl-[acyl-carrier protein] + 10 Nicotinamide adenine dinucleotide phosphate - reduced → 4 Acyl carrier protein + 4 CO2 + Dodecanoyl-ACP (n-C12:0ACP) + 5 H2O + 10 Nicotinamide adenine dinucleotide phosphate  (cytosol)

11. Fatty acid biosynthesis (n-C14:0) (C140SN)
   Acetoacetyl-ACP + 17 H+ + 5 Malonyl-[acyl-carrier protein] + 12 Nicotinamide adenine dinucleotide phosphate - reduced → 5 Acyl carrier protein + 5 CO2 + 6 H2O + Myristoyl-ACP (n-C14:0ACP) + 12 Nicotinamide adenine dinucleotide phosphate  (cytosol)

12. Beta-ketoacyl-ACP synthase (2) (KAS15), EC 2.3.1.180
   Acetyl-CoA + H+ + Malonyl-[acyl-carrier protein] → Acetoacetyl-ACP + CO2 + Coenzyme A  (cytosol)

13. 3-cis-2-trans-enoyl-CoA isomerase (CTECOAI8), EC 5.3.3.8
   Octadecenoyl-CoA (n-C18:1CoA) ⇌ Trans-Octadec-2-enoyl-CoA  (cytosol)

14. 3-hydroxyacyl-CoA dehydratase (3-hydroxyoctadecanoyl-CoA) (ECOAH8), EC 4.2.1.134
   (S)-3-Hydroxyoctadecanoyl-CoA ⇌ H2O + Trans-Octadec-2-enoyl-CoA  (cytosol)

15. 3-hydroxyacyl-CoA dehydrogenase (3-oxooctadecanoyl-CoA), peroxisomal (HACD8), EC 1.1.1.35
   3-Oxooctadecanoyl-CoA + H+ + Nicotinamide adenine dinucleotide - reduced ⇌ (S)-3-Hydroxyoctadecanoyl-CoA + Nicotinamide adenine dinucleotide  (cytosol)

16. CDP-Diacylglycerol pyrophostatase (Ecoli) (CDAPPA_EC)
   H2O + 0.02 CDPdiacylglycerol (E coli) → CMP + 2 H+ + 0.02 Phosphatidate (E.coli)  (cytosol)

17. CDP-Diacylglycerol synthetase (Ecoli) (DASYN_EC)
   CTP + H+ + 0.02 Phosphatidate (E.coli) ⇌ Diphosphate + 0.02 CDPdiacylglycerol (E coli)  (cytosol)
   Genes: NP_975351.1